One subsystem of EMBL GEMs Streptomyces venezuelae ATCC 15439, a genome-scale metabolic model of Streptomyces venezuelae ATCC 15439: 10 reactions and 5 genes.
The model file names no subsystems; reactions are grouped by the subsystem or pathway that their identifiers have in BiGG, VMH, KEGG or MetaCyc, so a group may be only a fragment of its pathway.

1. Murein D,D-carboxypeptidase (murein5p3p) (periplasm), EC 3.4.16.4
   H2O + Two linked disacharide pentapeptide and tripeptide murein units (uncrosslinked, middle of chain) → D-Alanine + Two linked disacharide tetrapeptide and tripeptide murein units (uncrosslinked, middle of chain)  (periplasm)
   Genes: WP_055639322.1 or WP_057950473.1

2. Murein polymerizing transglycosylase
   2 Undecaprenyl-diphospho-N-acetylmuramoyl-(N-acetylglucosamine)-L-ala-D-glu-meso-2,6-diaminopimeloyl-D-ala-D-ala [cytosol] → 2 H+ [cytosol] + 2 Undecaprenyl diphosphate [cytosol] + Two linked disacharide pentapeptide murein units (uncrosslinked, middle of chain) [periplasm]
   Genes: WP_055642690.1 or WP_055644044.1

3. Murein crosslinking transpeptidase 1A:(A2pm->D-ala) (periplasm)
   Two linked disacharide pentapeptide murein units (uncrosslinked, middle of chain) → D-Alanine + Two disacharide linked murein units, pentapeptide crosslinked tetrapeptide (A2pm->D-ala) (middle of chain)  (periplasm)
   Genes: WP_055643474.1

4. Murein D,D-carboxypeptidase (murein5px4p) (periplasm), EC 3.4.16.4
   H2O + Two disacharide linked murein units, pentapeptide crosslinked tetrapeptide (A2pm->D-ala) (middle of chain) → D-Alanine + Two disacharide linked murein units, tetrapeptide corsslinked tetrapeptide (A2pm->D-ala) (middle of chain)  (periplasm)
   Genes: WP_055639322.1 or WP_057950473.1

5. Murein crosslinking transpeptidase 1B:(A2pm->A2pm) (periplasm)
   Two linked disacharide pentapeptide murein units (uncrosslinked, middle of chain) → D-Alanyl-D-alanine + Two disacharide linked murein units, pentapeptide corsslinked tripeptide (A2pm->A2pm) (middle of chain)  (periplasm)
   Genes: WP_055643474.1

6. Murein D,D-carboxypeptidase (murein5p5p) (periplasm), EC 3.4.16.4
   H2O + Two linked disacharide pentapeptide murein units (uncrosslinked, middle of chain) → D-Alanine + Two linked disacharide pentapeptide and tetrapeptide murein units (uncrosslinked, middle of chain)  (periplasm)
   Genes: WP_055639322.1 or WP_057950473.1

7. Murein D,D-carboxypeptidase (murein5p4p) (periplasm), EC 3.4.16.4
   H2O + Two linked disacharide pentapeptide and tetrapeptide murein units (uncrosslinked, middle of chain) → D-Alanine + Two linked disacharide tetrapeptide murein units (uncrosslinked, middle of chain)  (periplasm)
   Genes: WP_055639322.1 or WP_057950473.1

8. Murein polymerizing transglycosylase 2 (three linked units)
   Undecaprenyl-diphospho-N-acetylmuramoyl-(N-acetylglucosamine)-L-ala-D-glu-meso-2,6-diaminopimeloyl-D-ala-D-ala [cytosol] + Two linked disacharide pentapeptide murein units (uncrosslinked, middle of chain) [periplasm] → H+ [cytosol] + Undecaprenyl diphosphate [cytosol] + Three linked disacharide pentapeptide murein units (uncrosslinked, middle of chain) [periplasm]

9. Murein crosslinking transpeptidase 1A:(A2pm->D-ala) (periplasm)
   Three linked disacharide pentapeptide murein units (uncrosslinked, middle of chain) → 2 D-Alanine + Three disacharide linked murein units (pentapeptide crosslinked tetrapeptide (A2pm->D-ala) tetrapeptide corsslinked tetrapeptide (A2pm->D-ala)) (middle of chain)  (periplasm)
   Genes: WP_055643474.1

10. Murein D,D-carboxypeptidase (murein5px4px4p) (periplasm), EC 3.4.16.4
   H2O + Three disacharide linked murein units (pentapeptide crosslinked tetrapeptide (A2pm->D-ala) tetrapeptide corsslinked tetrapeptide (A2pm->D-ala)) (middle of chain) → D-Alanine + Three disacharide linked murein units (tetrapeptide crosslinked tetrapeptide (A2pm->D-ala) & tetrapeptide corsslinked tetrapeptide (A2pm->D-ala)) (middle of chain)  (periplasm)
   Genes: WP_055639322.1 or WP_057950473.1

Genes: WP_055643474.1, WP_055639322.1, WP_057950473.1, WP_055642690.1, WP_055644044.1

Subsystem: Murein Biosynthesis